Lipoic acid metabolism - Actinia tenebrosa (Australian red waratah sea anemone)
KEGG pathway aten00785
Organism: Actinia tenebrosa (Australian red waratah sea anemone) (Eukaryotes > Animals > other Eumetazoa > Cnidarians)
Genes are placed on KEGG's reference pathway by orthology. The organism may not use every step.
Class: Metabolism > Metabolism of cofactors and vitamins

Pyruvate oxidation, pyruvate => acetyl-CoA (module M00307, complete in this genome)
1. Pyruvate + Thiamin diphosphate => 2-(alpha-Hydroxyethyl)thiamine diphosphate. Pyruvate + Thiamin diphosphate <=> 2-(alpha-Hydroxyethyl)thiamine diphosphate + CO2 (R00014, EC 1.2.4.1). Catalysed by pyruvate dehydrogenase E1 component subunit alpha: 116294308; pyruvate dehydrogenase E1 component subunit beta: 116303270.
2. 2-(alpha-Hydroxyethyl)thiamine diphosphate + Enzyme N6-(lipoyl)lysine <=> [Dihydrolipoyllysine-residue acetyltransferase] S-acetyldihydrolipoyllysine + Thiamin diphosphate (R03270, EC 1.2.4.1). Catalysed by pyruvate dehydrogenase E1 component subunit alpha: 116294308; pyruvate dehydrogenase E1 component subunit beta: 116303270.
3. [Dihydrolipoyllysine-residue acetyltransferase] S-acetyldihydrolipoyllysine => Acetyl-CoA + Enzyme N6-(dihydrolipoyl)lysine. Acetyl-CoA + Enzyme N6-(dihydrolipoyl)lysine <=> CoA + [Dihydrolipoyllysine-residue acetyltransferase] S-acetyldihydrolipoyllysine (R02569, EC 2.3.1.12). Catalysed by pyruvate dehydrogenase E2 component (dihydrolipoyllysine-residue acetyltransferase): 116297632.
- Alternative to steps 1-3: Pyruvate => Acetyl-CoA. Pyruvate + CoA + NAD+ <=> Acetyl-CoA + CO2 + NADH + H+ (R00209, EC 1.2.1.104). Catalysed by pyruvate dehydrogenase E1 component subunit alpha: 116294308; pyruvate dehydrogenase E1 component subunit beta: 116303270; dihydrolipoyl dehydrogenase: 116287806; pyruvate dehydrogenase E2 component (dihydrolipoyllysine-residue acetyltransferase): 116297632.
4. Enzyme N6-(dihydrolipoyl)lysine <=> Enzyme N6-(lipoyl)lysine. Enzyme N6-(dihydrolipoyl)lysine + NAD+ <=> Enzyme N6-(lipoyl)lysine + NADH + H+ (R07618, EC 1.8.1.4). Catalysed by dihydrolipoyl dehydrogenase: 116287806.

Glycine cleavage system (module M00621, complete in this genome)
1. Glycine + Lipoylprotein <=> [Protein]-S8-aminomethyldihydrolipoyllysine + CO2 (R03425, EC 1.4.4.2). Catalysed by glycine cleavage system P protein (glycine dehydrogenase): 116297113.
2. [Protein]-S8-aminomethyldihydrolipoyllysine + Tetrahydrofolate <=> Dihydrolipoylprotein + 5,10-Methylenetetrahydrofolate + Ammonia (R04125, EC 2.1.2.10). Catalysed by glycine cleavage system T protein (aminomethyltransferase): 116301410.
3. Dihydrolipoylprotein <=> Lipoylprotein. Dihydrolipoylprotein + NAD+ <=> Lipoylprotein + NADH + H+ (R03815, EC 1.8.1.4). Catalysed by dihydrolipoyl dehydrogenase: 116287806.
4. From the substrate of step 2: Glycine + Tetrahydrofolate => Ammonia + 5,10-Methylenetetrahydrofolate. Glycine + Tetrahydrofolate + NAD+ <=> 5,10-Methylenetetrahydrofolate + Ammonia + CO2 + NADH + H+ (R01221, EC 1.4.1.27). Catalysed by glycine cleavage system P protein (glycine dehydrogenase): 116297113; dihydrolipoyl dehydrogenase: 116287806; glycine cleavage system T protein (aminomethyltransferase): 116301410; glycine cleavage system H protein: 116300604.

Lipoic acid biosynthesis, animals and bacteria, octanoyl-ACP => dihydrolipoyl-H => dihydrolipoyl-E2 (module M00883, complete in this genome)
1. Octanoyl-[acp] => [Glycine cleavage system H]-N6-octanoyl-L-lysine. Octanoyl-[acp] + Glycine cleavage system H <=> [Glycine cleavage system H]-N6-octanoyl-L-lysine + Acyl-carrier protein (R12428, EC 2.3.1.181). Catalysed by lipoyl(octanoyl) transferase 2: 116293386.
2. [Glycine cleavage system H]-N6-octanoyl-L-lysine => Dihydrolipoylprotein. [Glycine cleavage system H]-N6-octanoyl-L-lysine + [Fe-S] cluster scaffold protein carrying a [4Fe-4S]2+ cluster + 2 S-Adenosyl-L-methionine + 2 Reduced [2Fe-2S] ferredoxin + 8 H+ <=> Dihydrolipoylprotein + [Fe-S] cluster scaffold protein + 2 Hydrogen sulfide + 4 Fe2+ + 2 L-Methionine + 2 5'-Deoxyadenosine + 2 Oxidized [2Fe-2S] ferredoxin (R12424, EC 2.8.1.8). Catalysed by lipoyl synthase: 116301236.
3. Dihydrolipoylprotein => Enzyme N6-(dihydrolipoyl)lysine. Dihydrolipoylprotein + Lipoyl-carrier protein E2 <=> Glycine cleavage system H + Enzyme N6-(dihydrolipoyl)lysine (R12432, EC 2.3.1.204). Catalysed by lipoyltransferase 1: 116298027.

Lipoic acid biosynthesis, plants and bacteria, octanoyl-ACP => dihydrolipoyl-E2/H (module M00881, partly present)
1. Octanoyl-[acp] => [Lipoyl-carrier protein E2]-N6-octanoyl-L-lysine. Octanoyl-[acp] + Lipoyl-carrier protein E2 <=> [Lipoyl-carrier protein E2]-N6-octanoyl-L-lysine + Acyl-carrier protein (R12427, EC 2.3.1.181). Catalysed by lipoyltransferase 1: 116298027.
2. [Lipoyl-carrier protein E2]-N6-octanoyl-L-lysine => Enzyme N6-(dihydrolipoyl)lysine. [Lipoyl-carrier protein E2]-N6-octanoyl-L-lysine + [Fe-S] cluster scaffold protein carrying a [4Fe-4S]2+ cluster + 2 S-Adenosyl-L-methionine + 2 Reduced [2Fe-2S] ferredoxin + 8 H+ <=> Enzyme N6-(dihydrolipoyl)lysine + [Fe-S] cluster scaffold protein + 2 Hydrogen sulfide + 4 Fe2+ + 2 L-Methionine + 2 5'-Deoxyadenosine + 2 Oxidized [2Fe-2S] ferredoxin (R12423, EC 2.8.1.8). Catalysed by lipoyl synthase: 116301236.
3. From the substrate of step 1: Octanoyl-[acp] => [Glycine cleavage system H]-N6-octanoyl-L-lysine. Reaction R12428 (116293386), as in step 1 of module M00883.
4. [Glycine cleavage system H]-N6-octanoyl-L-lysine => Dihydrolipoylprotein. Reaction R12424 (116301236), as in step 2 of module M00883.

Further reactions
- Links Enzyme N6-(dihydrolipoyl)lysine + 2-Methylpropanoyl-CoA and [Dihydrolipoyllysine-residue (2-methylpropanoyl)transferase] S-(2-methylpropanoyl)dihydrolipoyllysine. 2-Methylpropanoyl-CoA + Enzyme N6-(dihydrolipoyl)lysine <=> CoA + [Dihydrolipoyllysine-residue (2-methylpropanoyl)transferase] S-(2-methylpropanoyl)dihydrolipoyllysine (R02662, EC 2.3.1.168). Catalysed by 2-oxoisovalerate dehydrogenase E2 component (dihydrolipoyl transacylase): 116303664.
- Links Enzyme N6-(dihydrolipoyl)lysine + (S)-2-Methylbutanoyl-CoA and [Dihydrolipoyllysine-residue (2-methylpropanoyl)transferase] S-(2-methylbutanoyl)dihydrolipoyllysine. (S)-2-Methylbutanoyl-CoA + Enzyme N6-(dihydrolipoyl)lysine <=> CoA + [Dihydrolipoyllysine-residue (2-methylpropanoyl)transferase] S-(2-methylbutanoyl)dihydrolipoyllysine (R03174, EC 2.3.1.168). Catalysed by 2-oxoisovalerate dehydrogenase E2 component (dihydrolipoyl transacylase): 116303664.
- Links Enzyme N6-(dihydrolipoyl)lysine + 3-Methylbutanoyl-CoA and [Dihydrolipoyllysine-residue (2-methylpropanoyl)transferase] S-(3-methylbutanoyl)dihydrolipoyllysine. 3-Methylbutanoyl-CoA + Enzyme N6-(dihydrolipoyl)lysine <=> CoA + [Dihydrolipoyllysine-residue (2-methylpropanoyl)transferase] S-(3-methylbutanoyl)dihydrolipoyllysine (R04097, EC 2.3.1.168). Catalysed by 2-oxoisovalerate dehydrogenase E2 component (dihydrolipoyl transacylase): 116303664.
- 2-Oxoglutarate + Thiamin diphosphate => 3-Carboxy-1-hydroxypropyl-ThPP. 2-Oxoglutarate + Thiamin diphosphate <=> 3-Carboxy-1-hydroxypropyl-ThPP + CO2 (R00621, EC 1.2.4.2). Catalysed by 2-oxoglutarate dehydrogenase E1 component: 116302567.
- 3-Carboxy-1-hydroxypropyl-ThPP + Enzyme N6-(lipoyl)lysine <=> [Dihydrolipoyllysine-residue succinyltransferase] S-succinyldihydrolipoyllysine + Thiamin diphosphate (R03316, EC 1.2.4.2). Catalysed by 2-oxoglutarate dehydrogenase E1 component: 116302567.
- Links Thiamin diphosphate + 3-Methyl-2-oxobutanoic acid and 2-Methyl-1-hydroxypropyl-ThPP. 3-Methyl-2-oxobutanoic acid + Thiamin diphosphate <=> 2-Methyl-1-hydroxypropyl-ThPP + CO2 (R07599, EC 1.2.4.4). Catalysed by 2-oxoisovalerate dehydrogenase E1 component subunit alpha: 116306359; 2-oxoisovalerate dehydrogenase E1 component subunit beta: 116290261.
- Links 2-Methyl-1-hydroxypropyl-ThPP + Enzyme N6-(lipoyl)lysine and Thiamin diphosphate + [Dihydrolipoyllysine-residue (2-methylpropanoyl)transferase] S-(2-methylpropanoyl)dihydrolipoyllysine. 2-Methyl-1-hydroxypropyl-ThPP + Enzyme N6-(lipoyl)lysine <=> [Dihydrolipoyllysine-residue (2-methylpropanoyl)transferase] S-(2-methylpropanoyl)dihydrolipoyllysine + Thiamin diphosphate (R07600, EC 1.2.4.4). Catalysed by 2-oxoisovalerate dehydrogenase E1 component subunit alpha: 116306359; 2-oxoisovalerate dehydrogenase E1 component subunit beta: 116290261.
- Links Thiamin diphosphate + 4-Methyl-2-oxopentanoate and 3-Methyl-1-hydroxybutyl-ThPP. 4-Methyl-2-oxopentanoate + Thiamin diphosphate <=> 3-Methyl-1-hydroxybutyl-ThPP + CO2 (R07601, EC 1.2.4.4). Catalysed by 2-oxoisovalerate dehydrogenase E1 component subunit alpha: 116306359; 2-oxoisovalerate dehydrogenase E1 component subunit beta: 116290261.
- Links 3-Methyl-1-hydroxybutyl-ThPP + Enzyme N6-(lipoyl)lysine and Thiamin diphosphate + [Dihydrolipoyllysine-residue (2-methylpropanoyl)transferase] S-(3-methylbutanoyl)dihydrolipoyllysine. 3-Methyl-1-hydroxybutyl-ThPP + Enzyme N6-(lipoyl)lysine <=> [Dihydrolipoyllysine-residue (2-methylpropanoyl)transferase] S-(3-methylbutanoyl)dihydrolipoyllysine + Thiamin diphosphate (R07602, EC 1.2.4.4). Catalysed by 2-oxoisovalerate dehydrogenase E1 component subunit alpha: 116306359; 2-oxoisovalerate dehydrogenase E1 component subunit beta: 116290261.
- Links Thiamin diphosphate + (S)-3-Methyl-2-oxopentanoic acid and 2-Methyl-1-hydroxybutyl-ThPP. (S)-3-Methyl-2-oxopentanoic acid + Thiamin diphosphate <=> 2-Methyl-1-hydroxybutyl-ThPP + CO2 (R07603, EC 1.2.4.4). Catalysed by 2-oxoisovalerate dehydrogenase E1 component subunit alpha: 116306359; 2-oxoisovalerate dehydrogenase E1 component subunit beta: 116290261.
- Links 2-Methyl-1-hydroxybutyl-ThPP + Enzyme N6-(lipoyl)lysine and Thiamin diphosphate + [Dihydrolipoyllysine-residue (2-methylpropanoyl)transferase] S-(2-methylbutanoyl)dihydrolipoyllysine. 2-Methyl-1-hydroxybutyl-ThPP + Enzyme N6-(lipoyl)lysine <=> [Dihydrolipoyllysine-residue (2-methylpropanoyl)transferase] S-(2-methylbutanoyl)dihydrolipoyllysine + Thiamin diphosphate (R07604, EC 1.2.4.4). Catalysed by 2-oxoisovalerate dehydrogenase E1 component subunit alpha: 116306359; 2-oxoisovalerate dehydrogenase E1 component subunit beta: 116290261.
- Thiamin diphosphate + 2-Oxoadipate => 4-Carboxy-1-hydroxybutyryl-ThPP. 2-Oxoadipate + Thiamin diphosphate <=> 4-Carboxy-1-hydroxybutyryl-ThPP + CO2 (R13166, EC 1.2.4.-). Catalysed by 2-oxoadipate dehydrogenase E1 component: 116286237.
- 4-Carboxy-1-hydroxybutyryl-ThPP + Enzyme N6-(lipoyl)lysine <=> [Dihydrolipoyllysine-residue succinyltransferase] S-glutaryldihydrolipoyllysine + Thiamin diphosphate (R13167, EC 1.2.4.-). Catalysed by 2-oxoadipate dehydrogenase E1 component: 116286237.
- [Dihydrolipoyllysine-residue succinyltransferase] S-glutaryldihydrolipoyllysine => Enzyme N6-(dihydrolipoyl)lysine + Glutaryl-CoA. Glutaryl-CoA + Enzyme N6-(dihydrolipoyl)lysine <=> CoA + [Dihydrolipoyllysine-residue succinyltransferase] S-glutaryldihydrolipoyllysine (R02571, EC 2.3.1.61). Catalysed by 2-oxoglutarate dehydrogenase E2 component (dihydrolipoamide succinyltransferase): 116303830.
- [Dihydrolipoyllysine-residue succinyltransferase] S-succinyldihydrolipoyllysine => Succinyl-CoA + Enzyme N6-(dihydrolipoyl)lysine. Succinyl-CoA + Enzyme N6-(dihydrolipoyl)lysine <=> CoA + [Dihydrolipoyllysine-residue succinyltransferase] S-succinyldihydrolipoyllysine (R02570, EC 2.3.1.61). Catalysed by 2-oxoglutarate dehydrogenase E2 component (dihydrolipoamide succinyltransferase): 116303830.
- Lipoyl-AMP => Enzyme N6-(lipoyl)lysine. Lipoyl-AMP + Lipoyl-carrier protein E2 <=> Enzyme N6-(lipoyl)lysine + AMP (R12450). Catalysed by lipoyltransferase 1: 116298027.

Modules complete in this genome
- Glycine cleavage system (M00621)
- Pyruvate oxidation, pyruvate => acetyl-CoA (M00307)
- Lipoic acid biosynthesis, eukaryotes, octanoyl-ACP => dihydrolipoyl-H (M00882)
- Lipoic acid biosynthesis, animals and bacteria, octanoyl-ACP => dihydrolipoyl-H => dihydrolipoyl-E2 (M00883)
